A KEGG organism pathway
Organism: Slackia exigua (Prokaryotes > Bacteria > Actinomycetota > Slackia)
The steps and any description are KEGG's general ones. This genome's genes are matched to them by orthology.
Only part of this genome's gene assignments is listed here.

[Reactions]
- Glycine => L-Serine. 5,10-Methylenetetrahydrofolate + Glycine + H2O <=> Tetrahydrofolate + L-Serine (R00945, EC 2.1.2.1). Catalysed by glycine hydroxymethyltransferase: M1L65_01385.
- 2-Phospho-D-glycerate <=> Phosphoenolpyruvate. 2-Phospho-D-glycerate <=> Phosphoenolpyruvate + H2O (R00658, EC 4.2.1.11). Catalysed by enolase 1/2/3: eno (M1L65_07265).
- Acetyl phosphate <=> Acetyl-CoA. Acetyl-CoA + Orthophosphate <=> CoA + Acetyl phosphate (R00230, EC 2.3.1.8). Catalysed by phosphate acetyltransferase: pta (M1L65_04425).
- L-Serine => 5,10-Methylenetetrahydromethanopterin. L-Serine + 5,6,7,8-Tetrahydromethanopterin <=> 5,10-Methylenetetrahydromethanopterin + Glycine + H2O (R09099, EC 2.1.2.1). Catalysed by glycine hydroxymethyltransferase: M1L65_01385.
- 2-Phospho-D-glycerate <=> 3-Phospho-D-glycerate (R01518, EC 5.4.2.12). Catalysed by 2,3-bisphosphoglycerate-independent phosphoglycerate mutase: gpmI (M1L65_04555).
- CO2 => Formate. CO2 + Hydrogen <=> Formate (R12754, EC 1.17.98.5). Catalysed by formate dehydrogenase (hydrogenase) / hydrogen-dependent carbon dioxide reductase: fdhF (M1L65_00695).

This pathway is Methane metabolism - Slackia exigua.
KEGG pathway seig00680
Class: Metabolism > Energy metabolism
